One subsystem of Path2Models BMID000000141280, a genome-scale metabolic model of Shewanella putrefaciens (strain CN-32 / ATCC BAA-453): 39 reactions and 73 genes.
The model assigns no subsystems; reactions are grouped by the KEGG pathway of their KEGG reaction, so a group may be only a fragment of its pathway. Arrows are two-way because the pipeline did not curate directions.

- D-fructofuranose 1,6-bisphosphate(4-) <-> D-glyceraldehyde 3-phosphate + glycerone phosphate in the intracellular. D-fructose-1,6-bisphosphate D-glyceraldehyde-3-phosphate-lyase (glycerone-phosphate-forming) (EC 4.1.2.13), encoded by Sputcn32_0875 or MetaCyc_GHAP_891_MONOMER.
- H(+) + NADH(2-) + 3-phosphonato-D-glyceroyl phosphate(4-) <-> D-glyceraldehyde 3-phosphate + NAD(+) + phosphate in the intracellular. D-glyceraldehyde-3-phosphate:NAD+ oxidoreductase (phosphorylating) (EC 1.2.1.12, 1.2.1.13, 1.2.1.59), encoded by Sputcn32_0873 or Sputcn32_1223 or Sputcn32_1889 or Sputcn32_1891 or Sputcn32_3815 or MetaCyc_GHAP_889_MONOMER or MetaCyc_GHAP_1246_MONOMER or MetaCyc_GHAP_1944_MONOMER or MetaCyc_GHAP_1946_MONOMER or MetaCyc_GHAP_3941_MONOMER.
- glycerone phosphate <-> D-glyceraldehyde 3-phosphate in the intracellular. D-glyceraldehyde-3-phosphate aldose-ketose-isomerase (EC 5.3.1.1), encoded by Sputcn32_2838 or MetaCyc_GHAP_2935_MONOMER.
- 2 H(+) + 3-phospho-D-glycerate + 2 reduced ferredoxin <-> 2 oxidized ferredoxin + H2O + D-glyceraldehyde 3-phosphate in the intracellular. D-glyceraldehyde-3-phosphate:ferredoxin oxidoreductase (EC 1.2.7.5, 1.2.7.6), encoded by Sputcn32_1189.
- H(+) + 3-phosphonato-D-glyceroyl phosphate(4-) + NADPH <-> NADP(+) + D-glyceraldehyde 3-phosphate + phosphate in the intracellular. D-glyceraldehyde-3-phosphate:NADP+ oxidoreductase (phosphorylating) (EC 1.2.1.13, 1.2.1.59), encoded by Sputcn32_0873 or Sputcn32_1223 or Sputcn32_1889 or Sputcn32_1891 or Sputcn32_3815.
- H2O + NADP(+) + D-glyceraldehyde 3-phosphate <-> 2 H(+) + 3-phospho-D-glycerate + NADPH in the intracellular. D-glyceraldehyde 3-phosphate:NADP+ oxidoreductase (EC 1.2.1.9), encoded by Sputcn32_1189.
- 3-phospho-D-glycerate <-> 2-phospho-D-glycerate in the intracellular. 2-Phospho-D-glycerate 2,3-phosphomutase (EC 5.4.2.1, 5.4.2.4), encoded by Sputcn32_0040 or Sputcn32_2964 or MetaCyc_GHAP_3069_MONOMER or MetaCyc_GHAP_44_MONOMER.
- H2O + phosphoenolpyruvate <-> 2-phospho-D-glycerate in the intracellular. 2-phospho-D-glycerate hydro-lyase (phosphoenolpyruvate-forming) (EC 4.2.1.11), encoded by Sputcn32_2757 or MetaCyc_GHAP_2852_MONOMER.
- 3-phosphonato-D-glyceroyl phosphate(4-) + ADP <-> 3-phospho-D-glycerate + ATP in the intracellular. ATP:3-phospho-D-glycerate 1-phosphotransferase (EC 2.7.2.3), encoded by Sputcn32_0874 or MetaCyc_GHAP_890_MONOMER.
- H2O + NADP(+) + acetaldehyde <-> 2 H(+) + acetate + NADPH in the intracellular. Acetaldehyde:NADP+ oxidoreductase (EC 1.2.1.3, 1.2.1.4, 1.2.1.5), encoded by Sputcn32_0364.
- H2O + acetaldehyde + NAD(+) <-> 2 H(+) + NADH(2-) + acetate in the intracellular. Acetaldehyde:NAD+ oxidoreductase (EC 1.17.1.4, 1.2.1.18, 1.2.1.19, 1.2.1.21, 1.2.1.22, 1.2.1.24, 1.2.1.28, 1.2.1.3, 1.2.1.31, 1.2.1.32, 1.2.1.36, 1.2.1.39, 1.2.1.41, 1.2.1.46, 1.2.1.47, 1.2.1.48, 1.2.1.5, 1.2.1.69, 1.2.1.8, 1.5.1.12), encoded by Sputcn32_0364 or MetaCyc_GHAP_203_MONOMER or MetaCyc_GHAP_3051_MONOMER or MetaCyc_GHAP_3087_MONOMER.
- diphosphate(3-) + AMP + acetyl-CoA(4-) <-> CoA + acetate + ATP in the intracellular. Acetate:CoA ligase (AMP-forming) (EC 6.2.1.1), encoded by Sputcn32_2349 or MetaCyc_GHAP_2411_MONOMER.
- CoA + acetate + ATP <-> acetyl-CoA(4-) + ADP + phosphate in the intracellular. Acetate:CoA ligase (ADP-forming) (EC 6.2.1.13), encoded by Sputcn32_2349 or MetaCyc_GHAP_2411_MONOMER.
- dihydrolipoylprotein + acetyl-CoA(4-) <-> CoA + [Dihydrolipoyllysine-residue acetyltransferase] S-acetyldihydrolipoyllysine in the intracellular. acetyl-CoA:enzyme N6-(dihydrolipoyl)lysine S-acetyltransferase (EC 2.3.1.12), encoded by Sputcn32_3416 or Sputcn32_3415 or Sputcn32_3417.
- H(+) + [Dihydrolipoyllysine-residue acetyltransferase] S-acetyldihydrolipoyllysine + Thiamine diphosphate <-> 2-Hydroxyethyl-ThPP + Enzyme N6-(lipoyl)lysine in the intracellular. R03270 (EC 1.2.4.1), encoded by Sputcn32_3417 or Sputcn32_3415 or Sputcn32_3416.
- H(+) + H(+) + pyruvate + Thiamine diphosphate <-> CO(2) + 2-Hydroxyethyl-ThPP in the intracellular. pyruvate:thiamin diphosphate acetaldehydetransferase (decarboxylating) (EC 1.2.4.1, 2.2.1.6, 4.1.1.1), encoded by Sputcn32_3417 or Sputcn32_2138 or Sputcn32_2139 or Sputcn32_3613 or Sputcn32_3614 or Sputcn32_3415 or Sputcn32_3416 or MetaCyc_GHAP_3526_MONOMER.
- CO(2) + ADP + phosphoenolpyruvate <-> ATP + oxaloacetate in the intracellular. ATP:oxaloacetate carboxy-lyase (transphosphorylating;phosphoenolpyruvate-forming) (EC 4.1.1.49), encoded by Sputcn32_3571 or Sputcn32_3718 or MetaCyc_GHAP_3685_MONOMER.
- H(+) + oxaloacetate + GTP <-> CO(2) + GDP(2-) + phosphoenolpyruvate in the intracellular. GTP:oxaloacetate carboxy-lyase (adding GTP;phosphoenolpyruvate-forming) (EC 4.1.1.32), encoded by Sputcn32_3571 or Sputcn32_3718.
- H(+) + CO(2) + reduced ferredoxin + acetyl-CoA(4-) <-> CoA + oxidized ferredoxin + pyruvate in the intracellular. pyruvate:ferredoxin 2-oxidoreductase (CoA-acetylating) (EC 1.2.7.-, 1.2.7.1), encoded by Sputcn32_0208 or Sputcn32_2378 or Sputcn32_3415 or Sputcn32_3416 or Sputcn32_3417.
- pyruvate + ATP <-> H(+) + ADP + phosphoenolpyruvate in the intracellular. ATP:pyruvate 2-O-phosphotransferase (EC 2.7.1.40), encoded by Sputcn32_1864 or Sputcn32_2141 or Sputcn32_2243 or MetaCyc_GHAP_1919_MONOMER.
- H(+) + CO(2) + phosphoenolpyruvate + IDP <-> ITP(3-) + oxaloacetate in the intracellular. ITP:oxaloacetate carboxy-lyase (adding ITP; phosphoenolpyruvate-forming) (EC 4.1.1.32, 4.1.1.49), encoded by Sputcn32_3571 or Sputcn32_3718.
- H(+) + NADH(2-) + pyruvate <-> (S)-lactate + NAD(+) in the intracellular. (S)-Lactate:NAD+ oxidoreductase (EC 1.1.1.27), encoded by MetaCyc_GHAP_3324_MONOMER.
- H(+) + NADH(2-) + acetaldehyde <-> ethanol + NAD(+) in the intracellular. ethanol:NAD+ oxidoreductase (EC 1.1.1.1, 1.1.1.6, 1.1.1.71, 1.1.1.78), encoded by Sputcn32_1244 or Sputcn32_1811 or Sputcn32_2174 or MetaCyc_GHAP_1857_MONOMER or MetaCyc_GHAP_2235_MONOMER or MetaCyc_GHAP_2564_MONOMER or MetaCyc_GHAP_3357_MONOMER or MetaCyc_GHAP_3545_MONOMER or MetaCyc_GHAP_3644_MONOMER.
- H(+) + NADPH + acetaldehyde <-> ethanol + NADP(+) in the intracellular. Ethanol:NADP+ oxidoreductase (EC 1.1.1.1, 1.1.1.184, 1.1.1.191, 1.1.1.2, 1.1.1.21, 1.1.1.215, 1.1.1.263, 1.1.1.265, 1.1.1.283, 1.1.1.71, 1.1.1.72, 1.1.1.79, 1.1.1.91), encoded by Sputcn32_1244 or Sputcn32_1811 or Sputcn32_2174.
- 2 H(+) + 2 ferrocytochrome c + acetaldehyde <-> 2 ferricytochrome c + ethanol in the intracellular. ethanol:cytochrome c oxidoreductase (EC 1.1.2.8), encoded by Sputcn32_1244 or Sputcn32_1811 or Sputcn32_2174.
- 2 H(+) + 2 a reduced cytochrome cL + acetaldehyde <-> ethanol + 2 Cytochrome cL in the intracellular. ethanol:cytochrome c oxidoreductase (EC 1.1.2.7), encoded by Sputcn32_1244 or Sputcn32_1811 or Sputcn32_2174.
- H(+) + NADH(2-) + Enzyme N6-(lipoyl)lysine <-> dihydrolipoylprotein + NAD(+) in the intracellular. enzyme N6-(dihydrolipoyl)lysine:NAD+ oxidoreductase (EC 1.8.1.4), encoded by Sputcn32_3415 or Sputcn32_2268 or Sputcn32_2269 or Sputcn32_1885 or Sputcn32_1886 or Sputcn32_1887 or Sputcn32_3416 or Sputcn32_3417.
- H2O + D-fructofuranose 1,6-bisphosphate(4-) <-> beta-D-fructofuranose 6-phosphate(2-) + phosphate in the intracellular. D-Fructose-1,6-bisphosphate 1-phosphohydrolase (EC 3.1.3.11), encoded by Sputcn32_0676 or MetaCyc_GHAP_691_MONOMER.
- beta-D-fructofuranose 6-phosphate(2-) <-> alpha-D-glucose 6-phosphate(2-) in the intracellular. alpha-D-Glucose 6-phosphate ketol-isomerase (EC 5.3.1.9), encoded by Sputcn32_1048 or MetaCyc_GHAP_1070_MONOMER.
- 2 H(+) + alpha-D-glucose 6-phosphate(2-) + Protein histidine <-> D-glucopyranose + Protein N(pi)-phospho-L-histidine in the intracellular. Protein-N(pai)-phosphohistidine:sugar N(pai)-phosphotransferase (EC 2.7.1.69), encoded by Sputcn32_1342 or Sputcn32_2120.
- 2 H(+) + arbutin 6-phosphate + Protein histidine <-> hydroquinone O-beta-D-glucopyranoside + Protein N(pi)-phospho-L-histidine in the intracellular. Protein-N(pai)-phosphohistidine:sugar N(pai)-phosphotransferase (EC 2.7.1.69), encoded by Sputcn32_2120.
- 2 H(+) + salicin-6-phosphate + Protein histidine <-> salicin + Protein N(pi)-phospho-L-histidine in the intracellular. Protein-N(pai)-phosphohistidine:sugar N(pai)-phosphotransferase (EC 2.7.1.69), encoded by Sputcn32_2120.
- alpha-D-glucose 6-phosphate(2-) <-> alpha-D-glucose 1-phosphate(2-) in the intracellular. alpha-D-Glucose 1-phosphate 1,6-phosphomutase (EC 5.4.2.10, 5.4.2.2, 5.4.2.5, 5.4.2.6, 5.4.2.8), encoded by Sputcn32_1882 or MetaCyc_GHAP_1478_MONOMER or MetaCyc_GHAP_1937_MONOMER.
- alpha-D-glucose 6-phosphate(2-) <-> beta-D-glucose 6-phosphate(2-) in the intracellular. alpha-D-Glucose 6-phosphate ketol-isomerase (EC 5.1.3.15, 5.3.1.9), encoded by Sputcn32_1048 or Sputcn32_1588.
- beta-D-fructofuranose 6-phosphate(2-) <-> beta-D-glucose 6-phosphate(2-) in the intracellular. D-glucose-6-phosphate aldose-ketose-isomerase (EC 5.3.1.9), encoded by Sputcn32_1048 or MetaCyc_GHAP_1070_MONOMER.
- H(+) + beta-D-glucose 6-phosphate(2-) + ADP <-> beta-D-glucose + ATP in the intracellular. ATP:beta-D-glucose 6-phosphotransferase (EC 2.7.1.1, 2.7.1.2), no gene assigned.
- beta-D-glucose <-> alpha-D-glucose in the intracellular. D-glucose 1-epimerase (EC 5.1.3.3), encoded by Sputcn32_2060 or Sputcn32_3250.
- H(+) + D-fructofuranose 1,6-bisphosphate(4-) + ADP <-> ATP + beta-D-fructofuranose 6-phosphate(2-) in the intracellular. ATP:D-fructose-6-phosphate 1-phosphotransferase (EC 2.7.1.11), encoded by Sputcn32_0676.
- H(+) + AMP + D-fructofuranose 1,6-bisphosphate(4-) <-> ADP + beta-D-fructofuranose 6-phosphate(2-) in the intracellular. ADP:D-fructose-6-phosphate 1-phosphotransferase (EC 2.7.1.146), encoded by Sputcn32_0676.

Genes: Sputcn32_0875, MetaCyc_GHAP_891_MONOMER, Sputcn32_0364, MetaCyc_GHAP_203_MONOMER, MetaCyc_GHAP_3051_MONOMER, MetaCyc_GHAP_3087_MONOMER, Sputcn32_1244, Sputcn32_1811, Sputcn32_2174, MetaCyc_GHAP_1857_MONOMER, MetaCyc_GHAP_2235_MONOMER, MetaCyc_GHAP_2564_MONOMER, MetaCyc_GHAP_3357_MONOMER, MetaCyc_GHAP_3545_MONOMER, MetaCyc_GHAP_3644_MONOMER, Sputcn32_3417, Sputcn32_2138, Sputcn32_2139, Sputcn32_3613, Sputcn32_3614, Sputcn32_3415, Sputcn32_3416, MetaCyc_GHAP_3526_MONOMER, Sputcn32_1864, Sputcn32_2141, Sputcn32_2243, MetaCyc_GHAP_1919_MONOMER, Sputcn32_2757, MetaCyc_GHAP_2852_MONOMER, Sputcn32_0040, Sputcn32_2964, MetaCyc_GHAP_3069_MONOMER, MetaCyc_GHAP_44_MONOMER, Sputcn32_0873, Sputcn32_1223, Sputcn32_1889, Sputcn32_1891, Sputcn32_3815, MetaCyc_GHAP_889_MONOMER, MetaCyc_GHAP_1246_MONOMER, MetaCyc_GHAP_1944_MONOMER, MetaCyc_GHAP_1946_MONOMER, MetaCyc_GHAP_3941_MONOMER, Sputcn32_2838, MetaCyc_GHAP_2935_MONOMER, Sputcn32_0676, MetaCyc_GHAP_691_MONOMER, Sputcn32_1342, Sputcn32_2120, Sputcn32_1048, MetaCyc_GHAP_1070_MONOMER, Sputcn32_1882, MetaCyc_GHAP_1478_MONOMER, MetaCyc_GHAP_1937_MONOMER, Sputcn32_1588, Sputcn32_2060, Sputcn32_3250, Sputcn32_2268, Sputcn32_2269, Sputcn32_1885, Sputcn32_1886, Sputcn32_1887, Sputcn32_0874, MetaCyc_GHAP_890_MONOMER, Sputcn32_3571, Sputcn32_3718, MetaCyc_GHAP_3685_MONOMER, Sputcn32_1189, Sputcn32_2349, MetaCyc_GHAP_2411_MONOMER, Sputcn32_0208, Sputcn32_2378, MetaCyc_GHAP_3324_MONOMER

Subsystem: Glycolysis / Gluconeogenesis